Organism: Buttiauxella brennerae ATCC 51605. Proteins placed by automatic annotation (unreviewed entries).

Sub-pathway: D-ribose 5-phosphate from beta-D-ribopyranose
Step 1 of 2: D-ribose pyranase (EC 5.4.99.62). Genes: rbsD (M975_3806, A0A1B7IGT7)
  beta-D-ribopyranose = beta-D-ribofuranose [RHEA:25432]
Step 2 of 2: ribokinase (EC 2.7.1.15). Genes: rbsK (M975_3810, A0A1B7IGS9)
  D-ribose + ATP = D-ribose 5-phosphate + ADP + H(+) [RHEA:13697]

Pathway: D-ribose degradation (carbohydrate metabolism) in Buttiauxella brennerae ATCC 51605.
